MapMan bin: Protein biosynthesis > organelle machinery > mitochondrial ribosome > mitochondrial ribosome-associated proteins > ribosome biogenesis GTPase (SIN2)
Species: Quercus lobata
Database: MapMan bin assignment (PLAZA 5.0)
Identifier: 17.7.1.3.3
Parent bin: Protein biosynthesis > organelle machinery > mitochondrial ribosome > mitochondrial ribosome-associated proteins

Genes assigned to this bin (1):
- LOC115951355 (short integuments 2, mitochondrial-like)
